Lipoprotein biosynthesis (N-acyl transfer) in Labilibaculum antarcticum

Class: Protein modification. Proteins placed by automatic annotation (unreviewed entries).

Member: apolipoprotein N-acyltransferase (EC 2.3.1.269). Genes: lnt (ALGA_1103, A0A1Y1CGI6)
  N-terminal S-1,2-diacyl-sn-glyceryl-L-cysteinyl-[lipoprotein] + a glycerophospholipid = N-acyl-S-1,2-diacyl-sn-glyceryl-L-cysteinyl-[lipoprotein] + a 2-acyl-sn-glycero-3-phospholipid + H(+) [RHEA:48228]
